EMBL GEMs Zobellia galactanivorans DsiJT: Vitamins and Cofactor Biosynthesis
Organism: Zobellia galactanivorans DsiJT
6 reactions and 4 genes.
The model file names no subsystems; reactions are grouped by the subsystem or pathway that their identifiers have in BiGG, VMH, KEGG or MetaCyc, so a group may be only a fragment of its pathway.

1. Acyl Carrier Protein Synthase, EC 3.6.1.-
   CoA + H2O → 2 H+ + Pantetheine 4'-phosphate + Adenosine 3',5'-bisphosphate  (cytosol)
   Genes: WP_013991918.1

2. Oxygen Independent coproporphyrinogen-III oxidase
   2 S-Adenosyl-L-methionine + Coproporphyrinogen III + 2 NADPH + 2 Ferredoxin (oxidized form 4:2) → 2 CO2 + 2 5'-Deoxyadenosine + 2 H+ + 2 L-Methionine + 2 NADP+ + Protoporphyrinogen IX + 2 Ferredoxin (reduced form 4:2)  (cytosol)
   Genes: WP_013993630.1

3. Hydroxymethylpyrimidine kinase (CTP)
   4-Amino-5-hydroxymethyl-2-methylpyrimidine + CTP → 4-Amino-2-methyl-5-phosphomethylpyrimidine + CDP + H+  (cytosol)
   Genes: WP_013994974.1

4. Hydroxymethylpyrimidine kinase (UTP)
   4-Amino-5-hydroxymethyl-2-methylpyrimidine + UTP → 4-Amino-2-methyl-5-phosphomethylpyrimidine + H+ + UDP  (cytosol)
   Genes: WP_013994974.1

5. Hydroxymethylpyrimidine kinase (GTP)
   4-Amino-5-hydroxymethyl-2-methylpyrimidine + GTP → 4-Amino-2-methyl-5-phosphomethylpyrimidine + GDP + H+  (cytosol)
   Genes: WP_013994974.1

6. Phosphopantothenate-cysteine ligase, EC 6.3.2.5
   D-4'-Phosphopantothenate + CTP + L-Cysteine → N-((R)-4-Phosphopantothenoyl)-L-cysteine + CDP + H+ + Phosphate  (cytosol)
   Genes: WP_013996088.1